Nitrogen metabolism in Neisseria sicca VK64
Subsystem of AGORA2 Neisseria sicca VK64, a genome-scale metabolic model of Neisseria sicca VK64, version 2.01. It holds 3 reactions and 2 genes.
Reactions are grouped by the subsystem they have in other AGORA2 strains.

1. Nitrogen:(NAD) oxidoreductase (N2O-forming), EC 1.7.2.4
   H+ + Nitrous oxide + NADH -> H2O + Nitrogen + NAD+  (cytoplasm)
   Genes: HMPREF1051_RS10070

2. Nitrous-oxide:(acceptor) oxidoreductase (NO-forming), periplasmatic
   Menaquinol 8 [cytoplasm] + 2 Nitric oxide [periplasm] <-> H2O [periplasm] + Menaquinone 8 [cytoplasm] + Nitrous oxide [periplasm]

3. Reduced azurin oxygen oxidoreductase
   H2O + Nitric oxide + Oxidized azurin <-> 2 H+ + Nitrite + Reduced azurin  (cytoplasm)
   Genes: HMPREF1051_RS02650